Peptidoglycan biosynthesis in Caloramator fervidus

Class: Cell wall biogenesis. Proteins placed by automatic annotation (unreviewed entries).

Member: D-alanine--D-alanine ligase (EC 6.3.2.4). Genes: ddl (SAMN05660865_00434, A0A1H5SQN7)
  2 D-alanine + ATP = D-alanyl-D-alanine + ADP + phosphate + H(+) [RHEA:11224]
Member: UDP-N-acetylmuramate dehydrogenase (EC 1.3.1.98). Genes: murB (SAMN05660865_00576, A0A1H5T9W0)
  UDP-N-acetyl-alpha-D-muramate + NADP(+) = UDP-N-acetyl-3-O-(1-carboxyvinyl)-alpha-D-glucosamine + NADPH + H(+) [RHEA:12248]
Member: glutamate racemase (EC 5.1.1.3). Genes: murI (SAMN05660865_00064, A0A1H5RK54)
  L-glutamate = D-glutamate [RHEA:12813]
Member: UDP-N-acetylmuramoyl-L-alanine--D-glutamate ligase (EC 6.3.2.9). Genes: murD (SAMN05660865_01862, A0A1H5XTM9)
  UDP-N-acetyl-alpha-D-muramoyl-L-alanine + D-glutamate + ATP = UDP-N-acetyl-alpha-D-muramoyl-L-alanyl-D-glutamate + ADP + phosphate + H(+) [RHEA:16429]
Member: UDP-N-acetylglucosamine 1-carboxyvinyltransferase (EC 2.5.1.7). Genes: murA (SAMN05660865_00097, A0A1H5RLA8), murA (SAMN05660865_01532, A0A1H5WNU9)
  phosphoenolpyruvate + UDP-N-acetyl-alpha-D-glucosamine = UDP-N-acetyl-3-O-(1-carboxyvinyl)-alpha-D-glucosamine + phosphate [RHEA:18681]
Member: UDP-N-acetylmuramate--L-alanine ligase (EC 6.3.2.8). Genes: murC (SAMN05660865_01038, A0A1H5UWF9)
  UDP-N-acetyl-alpha-D-muramate + L-alanine + ATP = UDP-N-acetyl-alpha-D-muramoyl-L-alanine + ADP + phosphate + H(+) [RHEA:23372]
Member: UDP-N-acetylmuramoyl-L-alanyl-D-glutamate--2,6-diaminopimelate ligase (EC 6.3.2.13). Genes: murE (SAMN05660865_00989, A0A1H5URF8)
  UDP-N-acetyl-alpha-D-muramoyl-L-alanyl-D-glutamate + meso-2,6-diaminopimelate + ATP = UDP-N-acetyl-alpha-D-muramoyl-L-alanyl-gamma-D-glutamyl-meso-2,6-diaminopimelate + ADP + phosphate + H(+) [RHEA:23676]
Member: peptidoglycan glycosyltransferase (EC 2.4.99.28). Genes: SAMN05660865_00473 (A0A1H5SVV6)
  [GlcNAc-(1->4)-Mur2Ac(oyl-L-Ala-gamma-D-Glu-L-Lys-D-Ala-D-Ala)](n)-di-trans,octa-cis-undecaprenyl diphosphate + beta-D-GlcNAc-(1->4)-Mur2Ac(oyl-L-Ala-gamma-D-Glu-L-Lys-D-Ala-D-Ala)-di-trans,octa-cis-undecaprenyl diphosphate = [GlcNAc-(1->4)-Mur2Ac(oyl-L-Ala-gamma-D-Glu-L-Lys-D-Ala-D-Ala)](n+1)-di-trans,octa-cis-undecaprenyl diphosphate + di-trans,octa-cis-undecaprenyl diphosphate + H(+) [RHEA:23708]
Member: phospho-N-acetylmuramoyl-pentapeptide-transferase (EC 2.7.8.13). Genes: mraY (SAMN05660865_00990, A0A1H5UTG0)
  UDP-N-acetyl-alpha-D-muramoyl-L-alanyl-gamma-D-glutamyl-meso-2,6-diaminopimeloyl-D-alanyl-D-alanine + di-trans,octa-cis-undecaprenyl phosphate = di-trans,octa-cis-undecaprenyl diphospho-N-acetyl-alpha-D-muramoyl-L-alanyl-D-glutamyl-meso-2,6-diaminopimeloyl-D-alanyl-D-alanine + UMP [RHEA:28386]
Member: undecaprenyldiphospho-muramoylpentapeptide beta-N-acetylglucosaminyltransferase (EC 2.4.1.227). Genes: murG (SAMN05660865_00992, A0A1H5UU81)
  di-trans,octa-cis-undecaprenyl diphospho-N-acetyl-alpha-D-muramoyl-L-alanyl-D-glutamyl-meso-2,6-diaminopimeloyl-D-alanyl-D-alanine + UDP-N-acetyl-alpha-D-glucosamine = di-trans,octa-cis-undecaprenyl diphospho-[N-acetyl-alpha-D-glucosaminyl-(1->4)]-N-acetyl-alpha-D-muramoyl-L-alanyl-D-glutamyl-meso-2,6-diaminopimeloyl-D-alanyl-D-alanine + UDP + H(+) [RHEA:31227]
Other members. Genes: murJ (SAMN05660865_00496, A0A1H5SY74), murJ (SAMN05660865_00504, A0A1H5SZ02), SAMN05660865_00647 (A0A1H5TMJ7), SAMN05660865_00927 (A0A1H5UIX8), SAMN05660865_00934 (A0A1H5ULD1), SAMN05660865_01521 (A0A1H5WME9), SAMN05660865_01871 (A0A1H5XUW0)
